# Selenocompound metabolism - Pediococcus siamensis
KEGG pathway psis00450
Organism: Pediococcus siamensis (Prokaryotes > Bacteria > Bacilli > Pediococcus)
Projected from a reference pathway through KEGG orthologs, so not all of it need apply to this organism.
Only part of this genome's gene assignments is listed here.
Class: Metabolism > Metabolism of other amino acids

Reactions:
- L-Selenocysteine => L-Alanine + Hydrogen selenide. L-Selenocysteine + Reduced acceptor <=> Hydrogen selenide + L-Alanine + Acceptor (R03599, EC 4.4.1.16). Catalysed by cysteine desulfurase / selenocysteine lyase: ACLJJ6_01165.
- Selenate => Adenylyl selenate. ATP + Selenate <=> Diphosphate + Adenylyl selenate (R04929, EC 2.7.7.4). Catalysed by sulfate adenylyltransferase: sat (ACLJJ6_07865).
- L-Selenocystathionine => Selenohomocysteine. L-Selenocystathionine + H2O <=> Selenohomocysteine + Ammonia + Pyruvate (R04941, EC 4.4.1.13). Catalysed by cysteine-S-conjugate beta-lyase: ACLJJ6_03425; cysteine-S-conjugate beta-lyase: ACLJJ6_10420.
- Selenite => Hydrogen selenide. Hydrogen selenide + 3 NADP+ + 3 H2O <=> Selenite + 3 NADPH + 5 H+ (R03596, EC 1.8.1.9). Catalysed by thioredoxin reductase (NADPH): trxB (ACLJJ6_07305).
- Methylselenic acid => Methaneselenol. 2 NADPH + 2 H+ + Methylselenic acid <=> 2 NADP+ + 2 H2O + Methaneselenol (R09372, EC 1.8.1.9). Catalysed by thioredoxin reductase (NADPH): trxB.
